Fe-Mo cofactor biosynthesis in Candidatus Electrothrix aarhusensis

Class: Cofactor biosynthesis. Proteins placed by automatic annotation (unreviewed entries).

Other members. Genes: H206_00376 (A0A3S3R7M7), H206_01203 (A0A444IVU1), H206_00428 (A0A444IZ84)
